Regulon: BnaA07g08450D targets
Species: Brassica napus
Database: PlantRegMap
Method: promoter motif matches that lie in conserved elements or pass the FunTFBS conservation filter

Targets with a functional binding site (FunTFBS) (164):
BnaA01g04280D, BnaC05g04730D, BnaA05g11530D, BnaA09g54070D, BnaC01g22230D, BnaA03g02060D, BnaCnng71510D, BnaA10g15380D, BnaA04g28820D, BnaC03g31790D, BnaC01g14000D, BnaC07g09030D, BNAC07G16360D, BnaC07g18120D, BnaAnng40920D, BnaA06g35650D, BnaC02g09040D, BnaA03g01110D, BnaC05g16610D, BnaA05g36200D, BnaCnng60350D, BnaA04g10750D, BnaC05g30500D, BnaCnng66760D, BnaC05g15340D,
BnaC04g04700D, BnaA06g35640D, BnaA09g54920D, BnaA02g04500D, BnaC03g33910D, BnaC08g07990D, BnaC05g40560D, BnaC09g01430D, BnaC05g29240D, BnaA09g24270D, BnaA07g06450D, BnaC04g09260D, BnaA08g20910D, BnaA03g01850D, BnaC07g32770D, BnaC01g11880D, BnaC06g03610D, BnaA03g59180D, BnaA02g09870D, BnaA07g12710D, BnaA05g21020D, BnaC04g06450D, BnaA03g26840D, BnaA06g11250D, BnaC02g09230D,
BnaC03g22640D, BnaA03g32330D, BnaA06g27560D, BnaC05g29940D, BnaC08g03900D, BnaC03g29900D, BnaC04g30710D, BnaC06g14230D, BnaC07g09020D, BnaC01g22330D, BnaA07g08700D, BnaA03g41690D, BnaA08g15770D, BnaC01g27740D, BnaC06g15670D, BnaA06g13920D, BnaA06g16680D, BnaC07g27860D, BnaA10g11870D, BnaC05g12790D, BnaC04g55770D, BnaC08g19590D, BnaC07g02730D, BnaC02g02860D, BnaA03g03530D,
BnaA08g24980D, BnaA09g06070D, BnaA01g09810D, BnaA01g18330D, BnaA02g18350D, BnaC01g02360D, BnaC04g40990D, BnaC05g04680D, BnaC08g17030D, BnaA07g25560D, BnaA08g30730D, BnaA02g05110D, BnaC04g45250D, BnaA01g26400D, BnaA05g26520D, BnaC02g44400D, BnaA04g12530D, BnaC01g27570D, BnaC02g43290D, BnaC06g17860D, BnaA06g33910D, BnaC09g22550D, BnaCnng35050D, BnaA09g48370D, BnaA10g27950D,
BnaC07g18130D, BnaC08g28730D, BnaC08g24870D, BnaCnng01900D, BnaA07g16150D, BnaAnng27620D, BnaA07g21840D, BnaCnng39070D, BnaA03g32340D, BnaA04g10760D, BnaA01g18320D, BnaC06g01540D, BnaC07g27850D, BnaA09g44040D, BnaC08g18230D, BnaA02g34370D, BnaA03g30420D, BnaC09g06980D, BnaA02g30310D, BnaC07g02740D, BnaC07g02710D, BnaC07g22030D, BnaA04g03520D, BnaCnng29040D, BnaC05g35230D,
BnaCnng72610D, BnaA06g38280D, BnaC02g04020D, BnaC01g37230D, BNAA05G26800D, BnaA07g35240D, BnaC03g03100D, BnaC07g02720D, BnaA02g04190D, BnaCnng77590D, BnaA09g05610D, BnaCnng77620D, BnaC03g70710D, BnaCnng77630D, BnaC06g27360D, BnaA09g00180D, BnaA05g08240D, BnaA03g51460D, BnaC04g37890D, BnaC01g36440D, BnaC04g42060D, BnaC08g17020D, BnaC09g15650D, BnaA07g12180D, BnaC05g47230D,
BnaC03g21180D, BnaC02g11380D, BnaC01g07890D, BnaC07g13630D, BnaC03g11600D, BnaA09g05620D, BnaA09g31700D, BnaA01g30410D, BnaC05g33790D, BnaC03g17400D, BnaC04g13510D, BNAC01G41970D, BnaC01g39570D, BnaC09g25520D
